Organism: Larkinella terrae. Proteins placed by automatic annotation (unreviewed entries).

Sub-pathway: 7,8-diaminononanoate from 8-amino-7-oxononanoate (SAM route)
Step 1 of 1: adenosylmethionine--8-amino-7-oxononanoate transaminase (EC 2.6.1.62). Genes: bioA (GJJ30_31625, A0A7K0EWL2)
  (8S)-8-amino-7-oxononanoate + S-adenosyl-L-methionine = S-adenosyl-4-methylsulfanyl-2-oxobutanoate + (7R,8S)-7,8-diammoniononanoate [RHEA:16861]

Sub-pathway: biotin from 7,8-diaminononanoate
Step 1 of 2: dethiobiotin synthase (EC 6.3.3.3). Genes: bioD (GJJ30_31630, A0A7K0EVQ6)
  (7R,8S)-7,8-diammoniononanoate + CO2 + ATP = (4R,5S)-dethiobiotin + ADP + phosphate + 3 H(+) [RHEA:15805]
  (7R,8S)-8-amino-7-(carboxyamino)nonanoate + ATP = (4R,5S)-dethiobiotin + ADP + phosphate + H(+) [RHEA:63684]
Step 2 of 2: biotin synthase (EC 2.8.1.6). Genes: bioB (GJJ30_29530, A0A7K0EUN6)
  (4R,5S)-dethiobiotin + (sulfur carrier)-SH + 2 reduced [2Fe-2S]-[ferredoxin] + 2 S-adenosyl-L-methionine = (sulfur carrier)-H + biotin + 2 5'-deoxyadenosine + 2 L-methionine + 2 oxidized [2Fe-2S]-[ferredoxin] [RHEA:22060]

Pathway: biotin biosynthesis (cofactor biosynthesis) in Larkinella terrae.
